Gut microbiome atlas model msp_0650: Benzoate degradation
Organism: unclassified Agathobaculum (metagenomic species pangenome msp_0650)
7 reactions.
The model file names no subsystems; reactions are grouped by the subsystem or pathway that their identifiers have in BiGG, VMH, KEGG or MetaCyc, so a group may be only a fragment of its pathway.

reaction | equation | compartment | EC | gene rule | PMID
rxn00587: Catechol:oxygen 2,3-oxidoreductase(decyclizing) | O2 + Catechol => H+ + 2-Hydroxymuconic semialdehyde | cytosol | 1.13.11.2 | - | -
rxn01896: 2-hydroxymuconic semi-aldehyde | H2O + 2-Hydroxymuconic semialdehyde => Formate + H+ + Oxopent-4-enoate | cytosol | 3.7.1.9 | - | -
rxn00588: Catechol:oxygen 1,2-oxidoreductase(decyclizing) | O2 + Catechol => 2 H+ + cis,cis-Muconate | cytosol | 1.13.11.1 | - | -
rxn01452: (S)-3-Hydroxybutanoyl-CoA:NADP+ oxidoreductase | NADPH + H+ + Acetoacetyl-CoA => NADP + (S)-3-Hydroxybutyryl-CoA | cytosol | 1.1.1.157 | - | -
rxn02483: 4-Carboxymuconolactone carboxy-lyase | H+ + 4-Carboxymuconolactone <=> CO2 + 3-oxoadipate-enol-lactone | cytosol | 4.1.1.44 | - | -
rxn02144: 4-Carboxymethylbut-3-en-4-olide enol-lactonohydrolase | H2O + 3-oxoadipate-enol-lactone => H+ + 3-Oxoadipate | cytosol | 3.1.1.24 | - | -
rxn07602: 2,3-dihydroxybenzenesulfonate 2,3-dioxygenase | H2O + O2 + 3-Sulfocatechol => 2 H+ + Sulfite + 2-Hydroxymuconate | cytosol | 1.13.11.2 | - | -